Organism: Amycolatopsis marina. Proteins placed by automatic annotation (unreviewed entries).

Sub-pathway: heme O from protoheme
Step 1 of 1: heme o synthase (EC 2.5.1.141). Genes: ctaB (SAMN05216266_106158, A0A1I0ZAI0)
  heme b + (2E,6E)-farnesyl diphosphate + H2O = Fe(II)-heme o + diphosphate [RHEA:28070]

Pathway: heme O biosynthesis (porphyrin-containing compound metabolism) in Amycolatopsis marina.
